# Protein translocation > peroxisome > importomer translocation system > receptor export system > Pex1-Pex6 subcomplex

Organism: Marchantia polymorpha
Source: MapMan bin assignment (MapMan store resource 538)

Protein translocation > peroxisome > importomer translocation system > receptor export system > Pex1-Pex6 subcomplex > component Pex1 (1):
mapoly0173s0010

Protein translocation > peroxisome > importomer translocation system > receptor export system > Pex1-Pex6 subcomplex > component Pex6 (1):
mapoly0037s0036

Identifier: 23.4.1.5.1
Parent bin: Protein translocation > peroxisome > importomer translocation system > receptor export system
Child terms with annotated genes: Protein translocation > peroxisome > importomer translocation system > receptor export system > Pex1-Pex6 subcomplex > component Pex1 (1); Protein translocation > peroxisome > importomer translocation system > receptor export system > Pex1-Pex6 subcomplex > component Pex6 (1)
